Organism: Gluconacetobacter liquefaciens. Proteins placed by automatic annotation (unreviewed entries).

Member: trehalose-phosphatase (EC 3.1.3.12). Genes: C7453_11811 (A0A370FX08)
  alpha,alpha-trehalose 6-phosphate + H2O = alpha,alpha-trehalose + phosphate [RHEA:23420]
Other members. Genes: C7453_101580 (A0A370GAM7)

Pathway: trehalose biosynthesis (glycan biosynthesis) in Gluconacetobacter liquefaciens.
